Type IV secretion system in Erwiniaceae bacterium PD-1

Genome GCA_013285385.1 (Gammaproteobacteria); 2 of 18 orthologous groups present.

- VirB4, Type IV secretion system ATPase VirB4 (COG3451): PMPD1_4405 (QKJ89303.1, 881 aa)
- VirD4, Type IV secretion/DNA transfer system ATPase VirD4/TraG/TraD (COG3505): PMPD1_4387 (QKJ89285.1, 855 aa)
Not found in this genome: VirB1 (COG6031), VirB2 (COG3838), VirB3 (COG3702), VirB5 (COG6032), VirB6 (COG3704), VirB7 (COG6033), VirB8 (COG3736), VirB9 (COG3504), VirB10 (COG2948), VirB11 (COG0630), VirD2 (COG3843), VirJ (COG3946), TraF (COG4959), TrbD (COG5268), TrbF (COG3701), TrbL (COG3846)
